Carbon fixation pathways in prokaryotes - Mycoplasma feriruminatoris
KEGG pathway mfer00720
Organism: Mycoplasma feriruminatoris (Prokaryotes > Bacteria > Mycoplasmatota > Mycoplasma)
Derived from the reference map by orthology, which does not show that the pathway is active here.
Class: Metabolism > Energy metabolism

Carbon fixation is an important pathway for autotrophs living in various environments. Plants and cyanobacteria fix CO2 as organic compounds using solar energy mainly by the reductive pentose phosphate cycle (also called Calvin cycle, Calvin-Benson cycle, or Calvin-Benson-Bassham cycle). There are, at least, five additional carbon fixation pathways known to exist in autotrophic bacteria and archaea, which differ in reducing compounds, energy source, and oxygen sensitivity of enzymes. (i) The reductive citric acid cycle (Arnon-Buchanan cycle) is found in microaerophiles and anaerobes, such as green sulfur bacteria. In one complete turn of this cycle, four molecules of CO2 are fixed by the enzymes that are sensitive to oxygen, resulting in the production of one molecule of oxaloacetate, which is itself an intermediate of the cycle. (ii) The reductive acetyl-CoA pathway (Wood-Ljungdahl pathway) is found in strictly anaerobic bacteria and archaea (Proteobacteria, Planctomycetes, Spirochaetes, and Euryarchaeota), some of which are methane-forming. A bifunctional enzyme, carbon monoxide dehydrogenase/acetyl-CoA synthase, catalyzes the reactions from CO2 to CO and from CO2 to a methyl group, and then to generate acetyl-CoA. (iii) The 3-hydroxypropionate bicycle is found in some green non-sulphur bacteria of the family Chloroflexaceae. In one complete turn of this bicycle, three molecules of bicarbonate are converted into one molecule of pyruvate. In addition, this bicycle provides the secondary benefit of useful intermediates for biosynthesis: acetyl-CoA, glyoxylate, and succinyl-CoA. (iv) The hydroxypropionate-hydroxybutyrate cycle is found in aerobic Crenarchaeota, Acidianus, Metallosphaera, and Sulfolobales. Some of the intermediates and the carboxylation reactions are the same as in the 3-hydroxypropionate bicycle. One complete turn of this cycle generates two molecules of acetyl-CoA, one of which is reutilized in the the cycle and the other is removed for cell material biosynthesis. (v) The dicarboxylate-hydroxybutyrate cycle was named after its intermediates: succinate (a kind of dicarboxylate) and hydroxybutyrate. This cycle has been found only in Ignicoccus hospitals, a strictly anaerobic hyperthermophilic archaea. Recent genome study suggests that this cycle may exist in Desulfurococcales (to which Ignicoccus belongs) and Thermoproteales (a taxon close to the origin of archaea). The first half of the cycle, from acetyl-CoA to succinate-CoA, corresponds to the reductive citric acid cycle and the latter half of the cycle, from succinate-CoA to two molecules of acetyl-CoA, corresponds to the hydroxypropionate-hydroxybutyrate cycle.

Phosphate acetyltransferase-acetate kinase pathway, acetyl-CoA => acetate (module M00579, complete in this genome):
1) Acetyl-CoA <=> Acetyl phosphate. Acetyl-CoA + Orthophosphate <=> CoA + Acetyl phosphate (R00230, EC 2.3.1.8). Catalysed by phosphate acetyltransferase: pta (D500_00676).
2) Acetyl phosphate <=> Acetate. ATP + Acetate <=> ADP + Acetyl phosphate (R00315, EC 2.7.2.1). Catalysed by acetate kinase: ackA (D500_00675).

Further reactions:
* 10-Formyltetrahydrofolate => 5,10-Methenyltetrahydrofolate. 5,10-Methenyltetrahydrofolate + H2O <=> 10-Formyltetrahydrofolate + H+ (R01655, EC 3.5.4.9). Catalysed by methylenetetrahydrofolate dehydrogenase (NADP+) / methenyltetrahydrofolate cyclohydrolase: folD (D500_00204).
* 5,10-Methenyltetrahydrofolate => 5,10-Methylenetetrahydrofolate. 5,10-Methylenetetrahydrofolate + NADP+ <=> 5,10-Methenyltetrahydrofolate + NADPH (R01220, EC 1.5.1.5). Catalysed by methylenetetrahydrofolate dehydrogenase (NADP+) / methenyltetrahydrofolate cyclohydrolase: folD.

Modules complete in this genome:
* Phosphate acetyltransferase-acetate kinase pathway, acetyl-CoA => acetate (M00579)
